# Glutathione metabolism - Lactobacillus acetotolerans
KEGG pathway lae00480
Organism: Lactobacillus acetotolerans (Prokaryotes > Bacteria > Bacilli > Lactobacillus)
Derived from the reference map by orthology, which does not show that the pathway is active here.
Class: Metabolism > Metabolism of other amino acids

Reactions
  Cys-Gly => Glycine + L-Cysteine. Cys-Gly + H2O <=> L-Cysteine + Glycine (R00899, EC 3.4.11.2). Catalysed by aminopeptidase N: LBAT_1495.
  RX + Glutathione => R-S-Glutathione. RX + Glutathione <=> Halide + R-S-Glutathione (R03522, EC 2.5.1.18). Catalysed by glutathione S-transferase: LBAT_0105.
  R-S-Cysteinylglycine => S-Substituted L-cysteine + Glycine. R-S-Cysteinylglycine + H2O <=> S-Substituted L-cysteine + Glycine (R04951, EC 3.4.11.2). Catalysed by aminopeptidase N: LBAT_1495.
  NADP+ => NADPH. 6-Phospho-D-gluconate + NADP+ <=> D-Ribulose 5-phosphate + CO2 + NADPH + H+ (R01528, EC 1.1.1.44). Catalysed by 6-phosphogluconate dehydrogenase: LBAT_1649.
  NADP+ => NADPH. beta-D-Glucose 6-phosphate + NADP+ <=> D-Glucono-1,5-lactone 6-phosphate + NADPH + H+ (R02736, EC 1.1.1.363, 1.1.1.49). Catalysed by glucose-6-phosphate 1-dehydrogenase: LBAT_0462.
